# IgSF CAM signaling - Bufo gargarizans (Asiatic toad)
KEGG pathway bgar04517
Organism: Bufo gargarizans (Asiatic toad) (Eukaryotes > Animals > Amphibians > Anura)
The steps and any description are KEGG's general ones. This genome's genes are matched to them by orthology.

Interactions and regulation (reference wiring, genes placed by orthology):
Key: -> activation, -| inhibition, => induced expression, =| repressed expression, --- binding, -+- dissociation, ..> indirect effect, -/- lost interaction, ... state change.
NRCAM --- NRCAM
NRCAM -> the complex of NRP2 + PLXNA3 group (PLXNA3, PLXNA4, PLXNA2, PLXNA1); ANK2/ANK3; EZR; KCNQ2/KCNQ3
ANK2/ANK3 --- SPTBN5 group (SPTBN5, SPTBN4, SPTBN1, SPTAN1, SPTBN2)
EZR --- ACTG1/ACTB
NFASC --- NRCAM
CNTN1 --- NRCAM
GLDN --- NRCAM
NTN1/NTN3/122926662 [NTN1] --- DCC
DCC -> PTK2; NCK1; PAK1; PLCG1
PTK2 -> FYN/SRC/122922328 [SRC]
FYN/SRC/122922328 [SRC] -> 122923919 [RHOA] group (122923919 [RHOA], 122929097 [RHOA], 122930262 [RHOA], 122934090 [RHOA], 122946509 [RHOA])
PLCG1 -> D-myo-Inositol 1,4,5-trisphosphate
PAK1 -> 122944424 [RAC1]/122944817 [RAC1]/122944818 [RAC1]
NCK1 -> 122944424 [RAC1]/122944817 [RAC1]/122944818 [RAC1]
NTN1/NTN3/122926662 [NTN1] --- the complex of UNC5A group (UNC5A, UNC5D, UNC5B, UNC5C) + DCC
the complex of UNC5A group + DCC -> PTPN11/122928690 [PTPN11]
SRC/122922328 [SRC] -> the complex of UNC5A group + DCC (phosphorylation)
PTK2 -> the complex of UNC5A group + DCC (phosphorylation)
JAM2/JAM3 --- JAM2
JAM2 -> the complex of PARD3 + PARD6G/PARD6B + PRKCI; TJP1/122922236 [TJP2]
ITGA4/ITGB1 --- JAM2
JAM2/JAM3 --- JAM3
JAM3 -> the complex of PARD3 + PARD6G/PARD6B + PRKCI; TJP1/122922236 [TJP2]
122922402 [CXADR] --- JAM3
ITGB2/122922822 [ITGAM] --- JAM3
AFDN -> RAP1B/122930275 [RAP1A]/122930276 [RAP1A]
RAPGEF2 -> RAP1B/122930275 [RAP1A]/122930276 [RAP1A]
122946835 [L1CAM] --- 122946835 [L1CAM]
122946835 [L1CAM] -> KDR; FGFR1; the complex of NRP1 + PLXNA3 group; ANK2/ANK3; EZR; MAP2
MAP2 --- TUBA8 group (TUBA8, TUBA1B, TUBA3E, TUBB3, TUBB6, TUBB1, TUBB4B, TUBB, 122927796 [TUBA], 122931176 [TUBA], 122931904 [TUBA], 122932713 [TUBA], 122944743 [TUBA], 122944911 [TUBA], 122944912 [TUBA], 122945326 [TUBA], 122945792 [TUBA], 122937746 [TUBB])
CNTN1 --- 122946835 [L1CAM]
GLDN --- NFASC
NFASC -> ANK2/ANK3; EZR; SCN8A
SLIT1/SLIT2 --- ROBO1/ROBO2
ROBO1/ROBO2 -> SRGAP1 group (SRGAP1, SRGAP2, 122943631 [SRGAP], 122943658 [SRGAP]); 122919939 [ABL1]/122919940 [ABL1]
ROBO1/ROBO2 -| AKT1/122946254 [AKT]
122919939 [ABL1]/122919940 [ABL1] -| CTNNB1 (phosphorylation)
CTNNB1 --- CDH2
SRGAP1 group -| 122923919 [RHOA] group
AKT1/122946254 [AKT] -| 122923432 [GSK3B] (phosphorylation)
122923432 [GSK3B] -| CTNNB1 (phosphorylation)
ROBO3 -> ROBO1/ROBO2
ITGB2 --- JAM3
ITGA5/ITGB3 --- JAM3
IGSF5 --- IGSF5
IGSF5 -> MAGI1
JAM3 --- 122922402 [CXADR]
122922402 [CXADR] -> TJP1; MPDZ; MAGI1
MAGI1 -> RAP1B/122930275 [RAP1A]/122930276 [RAP1A]
122922402 [CXADR] --- 122922402 [CXADR]
NRCAM --- NFASC
the complex of CNTNAP1 + CNTN1 --- NFASC
SLIT2 --- ROBO2
ROBO2 -| NCK1
ROBO2 -> SRGAP1 group
SRGAP1 group -| the complex of MYH10 group (MYH10, MYH9, MYH11, 122928993 [MYH9s]) + MYL9/122937769 [MYL12]/122933436 [MYL6]
NCK1 -> the complex of WASL + PAK4 group (PAK4, PAK1, PAK2, PAK3, PAK5, 122922031 [PAK6])
the complex of WASL + PAK4 group -> ACTG1/ACTB
NPHS1 -> NCK1
ESAM --- ESAM
ESAM -> MAGI1
CLMP --- CLMP
CLMP -> TJP1
CNTN1 --- CNTN1
CNTN1 -> EPB41L2/EPB41L3/EPB41L1; FYN
EPB41L2/EPB41L3/EPB41L1 --- SPTAN1/SPTBN2
NFASC --- CNTN1
122946835 [L1CAM] --- CNTN1
NRCAM --- CNTN1
PTPRZ1 --- CNTN1
CNTNAP1 -> CNTN1
SLIT2 --- the complex of ROBO1 + ROBO4
the complex of ROBO1 + ROBO4 -> UNC5A group; PXN; GIT1
UNC5A group -| KDR
GIT1 -| ARF6/122919304 [ARF6]
ARF6/122919304 [ARF6] -> 122944424 [RAC1]/122944817 [RAC1]/122944818 [RAC1]
PXN -| ARF6/122919304 [ARF6]
BAIAP2/122926631 [BAIAP2] -> ACTG1/ACTB (indirect effect)
PTPRD/PTPRF/PTPRS --- PTPRD/PTPRF/PTPRS
PTPRD/PTPRF/PTPRS -> PPFIA1/PPFIA2/PPFIA3; the complex of CASKIN2/CASKIN1 + CASK; TRIO
PPFIA1/PPFIA2/PPFIA3 -> ERC1; RIMS1; GIT1; GRIP1/GRIP2
TRIO -> 122923919 [RHOA] group; 122944424 [RAC1]/122944817 [RAC1]/122944818 [RAC1]
LRFN5/122946796 [LRFN5] --- PTPRD/PTPRF/PTPRS
LRRC4B --- PTPRD/PTPRF/PTPRS
LRRC4C --- PTPRF
NPHS1 --- NPHS1; KIRREL1/KIRREL2/KIRREL3
KIRREL1/KIRREL2/KIRREL3 -> CD2AP; TJP1; NCK1/NCK2; the complex of PARD3 + PARD6G/PARD6B + PRKCI; CASK
NCK1/NCK2 -> WASL (indirect effect)
WASL -> ARPC3 group (ARPC3, ARPC1B, ARPC1A, ACTR3, ACTR2, ARPC2) (indirect effect)
ARPC3 group -> ACTG1/ACTB
TJP1 -> MAGI1/MAGI2 (indirect effect)
MAGI1/MAGI2 -> ACTG1/ACTB
CD2AP -> NPHS2 (indirect effect)
NPHS2 -> TRPC6; ACTG1/ACTB
NPHS1 -> CD2AP; TJP1; NCK1/NCK2; the complex of PARD3 + PARD6G/PARD6B + PRKCI
KIRREL1/KIRREL2/KIRREL3 --- NPHS1; KIRREL1/KIRREL2/KIRREL3
NTRK3 --- PTPRS
PTPRS -> CTNNB1 (dephosphorylation)
CTNNB1 --- 122920361 [CDH1]
SLITRK1 group (SLITRK1, SLITRK5, SLITRK6, SLITRK2) --- PTPRS
IL1RAPL2/IL1RAPL1 --- PTPRD
PTPRD -> MTSS2/MTSS1/122942572 [MTSS1]
IL1RAP --- PTPRD
NLGN2 group (NLGN2, NLGN4X, NLGN1, NLGN3) --- PTPRD
MPZ --- MPZ
MPZ -> MBP
122929097 [RHOA] group (122923919 [RHOA], 122929097 [RHOA], 122930262 [RHOA], 122934090 [RHOA], 122946509 [RHOA], 122944424 [RAC1], 122944817 [RAC1], 122944818 [RAC1]) -> PTK2; BCAR1; PXN; MYLK3 group (MYLK3, MYLK4, MYLK2, MYLK, 122940368 [MYLK]) (indirect effect)
122929097 [RHOA] group -> RDX/EZR/122946143 [MSN]; ACTN1/ACTN4
ACTN1/ACTN4 --- ACTG1/ACTB
RDX/EZR/122946143 [MSN] --- ACTG1/ACTB
PRKCB/PRKCG/122923186 [PRKCA] -> MAPK12 group (MAPK12, MAPK11, 122933278 [P38], 122934162 [P38], 122943203 [P38]); MAPK10/MAPK8; MAPK1/122930454 [ERK] (indirect effect)
SLITRK1/SLITRK3/SLITRK2 --- PTPRD
NECTIN3 group (NECTIN3, NECTIN1, NECTIN4, 122930673 [NECTIN1]) --- NECTIN1/122930673 [NECTIN1]
NECTIN1/122930673 [NECTIN1] -> AFDN
AFDN -> LMO7; ACTN1/ACTN4; SORBS1; VCL
LMO7 -> ACTG1/ACTB
ACTN1/ACTN4 -> ACTG1/ACTB
RAP1B/122930275 [RAP1A]/122930276 [RAP1A] -> IQGAP1 (indirect effect)
SORBS1 -> ACTG1/ACTB
VCL -> ACTG1/ACTB
GD1b/D-Galactosyl-N-acetyl-D-galactosaminyl-(N-acetylneuraminyl)-D-galactosyl-D-glucosylceramide/N-Acetylneuraminyl-D-galactosyl-N-acetyl-D-galactosaminyl-(N-acetylneuraminyl)-D-galactosyl-D-glucosylceramide --- MAG
MAG -> TUBA8 group; DYNLL2/DYNLL1
NECTIN3 group --- NECTIN3
NECTIN3 -> AFDN
TIGIT --- NECTIN3
NECTIN1/NECTIN4/122930673 [NECTIN1] --- NECTIN4
NECTIN4 -> AFDN
CADM4 group (CADM4, CADM1, CADM2, CADM3, NECTIN1, 122923841 [CADM4], 122939302 [CADM2], 122930673 [NECTIN1]) --- CADM3
CADM3 -> CASK; MPP7/PALS2; EPB41L2/EPB41L3/EPB41L1
MPP7/PALS2 -> ACTG1/ACTB (indirect effect)
CASK -> ACTG1/ACTB (indirect effect)
EPB41L2/EPB41L3/EPB41L1 -> ACTG1/ACTB (indirect effect)
CADM1 group (CADM1, CADM2, NECTIN3, CADM3, 122939302 [CADM2]) --- CADM1
CADM1 -> CASK; MPP7/PALS2; EPB41L2/EPB41L3/EPB41L1
122922225 [CD84] --- 122922225 [CD84]
122922225 [CD84] -> SH2D1A; 122931516 [SH2D1B]; PTPN6/PTPN11/122928690 [PTPN11]; INPP5D; CSK
SH2D1A -> FYN/LCK
FYN/LCK -> PRKCQ; INPP5D (phosphorylation)
INPP5D -> DOK2/122923005 [DOK1] (indirect effect)
122931516 [SH2D1B] -> FYN
FYN -> PLCG1 (phosphorylation)
PLCG1 -> Calcium cation (indirect effect)
PLCG1 -> MAPK1/122930454 [ERK] (indirect effect)
CRTAM --- CADM1
CD226 -> the complex of ITGB2/122923973 [ITGAL] + FYN; GRB2
GRB2 -> LCP2
GRB2 -> PIK3R1 group (PIK3R1, PIK3R2, PIK3CD, PIK3CB, PIK3CA) (indirect effect)
PIK3R1 group -> AKT1/122946254 [AKT] (indirect effect)
AKT1/122946254 [AKT] -| FOXO1 (phosphorylation)
LCP2 -> VAV1/VAV3/122923296 [VAV] (indirect effect)
VAV1/VAV3/122923296 [VAV] -> PLCG1 (indirect effect)
CD80 --- 122945333 [CD28]
122945333 [CD28] -> PIK3R1 group; GRB2
PIK3R1 group -> PDPK1 (indirect effect)
PDPK1 -> AKT1/122946254 [AKT] (indirect effect)
122932819 [CD86] --- 122945333 [CD28]
NECTIN3 --- TIGIT
TIGIT -> GRB2
GRB2 -> INPP5D
INPP5D -| MAP2K1/MAP2K2; PIK3R1 group; TRAF6 (indirect effect)

Genes:
MYLK3 (122920471): myosin light chain kinase 3 isoform X1 [K00907; EC 2.7.11.18]
MYLK4 (122939426): LOW QUALITY PROTEIN: myosin light chain kinase family member 4 [K00907; EC 2.7.11.18]
122940368: myosin light chain kinase, smooth muscle-like isoform X1 [K00907; EC 2.7.11.18]
MYLK2 (122941810): myosin light chain kinase 2, skeletal/cardiac muscle [K00907; EC 2.7.11.18]
MYLK (122942078): myosin light chain kinase, smooth muscle [K00907; EC 2.7.11.18]
PIK3CD (122928806): phosphatidylinositol 4,5-bisphosphate 3-kinase catalytic subunit delta isoform [K00922; EC 2.7.1.153]
PIK3CB (122934079): phosphatidylinositol 4,5-bisphosphate 3-kinase catalytic subunit beta isoform isoform X1 [K00922; EC 2.7.1.153]
PIK3CA (122934155): phosphatidylinositol 4,5-bisphosphate 3-kinase catalytic subunit alpha isoform [K00922; EC 2.7.1.153]
PLCG1 (122940991): 1-phosphatidylinositol 4,5-bisphosphate phosphodiesterase gamma-1 isoform X1 [K01116; EC 3.1.4.11]
CTNNB1 (122937904): catenin beta-1 [K02105]
PIK3R1 (122924744): phosphatidylinositol 3-kinase regulatory subunit alpha isoform X1 [K02649]
PIK3R2 (122946211): phosphatidylinositol 3-kinase regulatory subunit beta [K02649]
122923186: protein kinase C alpha type isoform X1 [K02677; EC 2.7.11.13]
122923432: glycogen synthase kinase-3 beta isoform X1 [K03083; EC 2.7.11.26]
INPP5D (122934890): phosphatidylinositol 3,4,5-trisphosphate 5-phosphatase 1 isoform X1 [K03084; EC 3.1.3.86]
TRAF6 (122920378): TNF receptor-associated factor 6 [K03175; EC 2.3.2.27]
FGA (122942553): fibrinogen alpha chain [K03903]
FGB (122942573): fibrinogen beta chain [K03904]
FGG (122942545): fibrinogen gamma chain [K03905]
PARD3 (122939493): partitioning defective protein 3 [K04237]
122930275: ras-related protein Rap-1A [K04353]
122930276: ras-related protein Rap-1A-like [K04353]
FGFR1 (122927312): fibroblast growth factor receptor 1 isoform X1 [K04362; EC 2.7.10.1]
GRB2 (122941198): growth factor receptor-bound protein 2 isoform X1 [K04364]
MAP2K1 (122929542): dual specificity mitogen-activated protein kinase kinase 1 [K04368; EC 2.7.12.2]
MAP2K2 (122929119): dual specificity mitogen-activated protein kinase kinase 2 [K04369; EC 2.7.12.2]
MAPK1 (122924457): mitogen-activated protein kinase 1 [K04371; EC 2.7.11.24]
122930454: mitogen-activated protein kinase 1 [K04371; EC 2.7.11.24]
122944424: ras-related C3 botulinum toxin substrate 1 isoform X1 [K04392]
122944817: ras-related C3 botulinum toxin substrate 1 isoform X1 [K04392]
122944818: ras-related C3 botulinum toxin substrate 1-like [K04392]
PAK1 (122931346): serine/threonine-protein kinase PAK 1 [K04409; EC 2.7.11.1]
PAK2 (122933991): serine/threonine-protein kinase PAK 2 isoform X1 [K04410; EC 2.7.11.1]
MAPK10 (122926653): mitogen-activated protein kinase 10 isoform X1 [K04440; EC 2.7.11.24]
MAPK8 (122942594): mitogen-activated protein kinase 8 isoform X1 [K04440; EC 2.7.11.24]
MAPK12 (122927918): mitogen-activated protein kinase 12 [K04441; EC 2.7.11.24]
MAPK11 (122927919): mitogen-activated protein kinase 11 [K04441; EC 2.7.11.24]
122933278: mitogen-activated protein kinase 14 isoform X1 [K04441; EC 2.7.11.24]
122934162: mitogen-activated protein kinase 12-like [K04441; EC 2.7.11.24]
122943203: mitogen-activated protein kinase 12-like [K04441; EC 2.7.11.24]
AKT1 (122921719): RAC-alpha serine/threonine-protein kinase isoform X1 [K04456; EC 2.7.11.1]
122946254: RAC-beta serine/threonine-protein kinase A [K04456; EC 2.7.11.1]
122923919: transforming protein RhoA [K04513]
122929097: transforming protein RhoA-like [K04513]
122930262: rho-related GTP-binding protein RhoC [K04513]
122934090: rho-related GTP-binding protein RhoB-like [K04513]
122946509: transforming protein RhoA-like [K04513]
APP (122930768): amyloid beta A4 protein [K04520]
IL1RAP (122934099): interleukin 1 receptor accessory protein [K04723]
SCN8A (122931381): voltage-gated sodium channel type VIII alpha [K04840]
122926559: potassium voltage-gated channel Shaker-related subfamily A member 1 [K04874]
122932328: potassium voltage-gated channel Shaker-related subfamily A member 2 [K04875]
KCNA4 (122920815): potassium voltage-gated channel Shaker-related subfamily A member 4 [K04877]
122926557: LOW QUALITY PROTEIN: potassium voltage-gated channel subfamily A member 2-like [K04879]
KCNQ2 (122942137): potassium voltage-gated channel KQT-like subfamily member 2 [K04927]
KCNQ3 (122938283): potassium voltage-gated channel KQT-like subfamily member 3 [K04928]
TRPC6 (122931936): transient receptor potential cation channel subfamily C member 6 [K04969]
KDR (122941781): vascular endothelial growth factor receptor 2 [K05098; EC 2.7.10.1]
NTRK3 (122927536): NT-3 growth factor receptor isoform X1 [K05101; EC 2.7.10.1]
IL1RAPL2 (122919780): interleukin 1 receptor accessory protein-like [K05170]
IL1RAPL1 (122931734): interleukin 1 receptor accessory protein-like [K05170]
CD80 (122922826): CD80 antigen [K05412]
122932819: T-lymphocyte activation antigen CD86-like [K05413]
122926631: BAI1-associated protein 2 [K05627]
BAIAP2 (122940010): BAI1-associated protein 2 [K05627]
MAGI2 (122927851): atrophin-1 interacting protein 1 [K05629]
MAGI1 (122944102): atrophin-1 interacting protein 3 (BAI1-associated protein 1) [K05631]
122920361: LOW QUALITY PROTEIN: cadherin-1-like [K05689]
ACTG1 (122939974): actin, cytoplasmic 2 [K05692]
ACTB (122944482): actin, cytoplasmic 1 [K05692]
PTPRF (122943137): receptor-type tyrosine-protein phosphatase F isoform X1 [K05695; EC 3.1.3.48]
PTPN6 (122941187): tyrosine-protein phosphatase non-receptor type 6 [K05697; EC 3.1.3.48]
ACTN1 (122921807): alpha-actinin-1 isoform X1 [K05699]
ACTN4 (122946045): alpha-actinin-4 [K05699]
VCL (122942597): vinculin isoform X1 [K05700]
TJP1 (122927663): tight junction protein 1 [K05701]
AFDN (122934286): afadin [K05702]
FYN (122933715): tyrosine-protein kinase Fyn isoform X1 [K05703; EC 2.7.10.2]
122922328: tyrosine-protein kinase Src-2 [K05704; EC 2.7.10.2]
SRC (122940461): proto-oncogene tyrosine-protein kinase Src isoform X1 [K05704; EC 2.7.10.2]
122923973: integrin alpha-L-like [K05718]
ITGB1 (122937735): integrin beta-1 isoform X1 [K05719]
PTK2 (122937761): focal adhesion kinase 1 isoform X1 [K05725; EC 2.7.10.2]
BCAR1 (122920389): breast cancer anti-estrogen resistance protein 1 [K05726]
CSK (122927739): tyrosine-protein kinase CSK [K05728; EC 2.7.10.4]
122923296: guanine nucleotide exchange factor VAV2-like [K05730]
VAV1 (122932157): proto-oncogene vav isoform X1 [K05730]
VAV3 (122943988): guanine nucleotide exchange factor VAV3 isoform X1 [K05730]
PAK3 (122919698): serine/threonine-protein kinase PAK 3 [K05733; EC 2.7.11.1]
PAK4 (122946242): serine/threonine-protein kinase PAK 4 isoform X1 [K05734; EC 2.7.11.1]
122922031: serine/threonine-protein kinase PAK 6-like [K05735; EC 2.7.11.1]
PAK5 (122934429): serine/threonine-protein kinase PAK 5 isoform X1 [K05736; EC 2.7.11.1]
GIT1 (122930349): G protein-coupled receptor kinase interactor 1 [K05737]
ARPC3 (122924548): actin related protein 2/3 complex, subunit 3 [K05756]
ARPC1B (122944392): actin related protein 2/3 complex, subunit 1A/1B [K05757]
ARPC1A (122944988): actin related protein 2/3 complex, subunit 1A/1B [K05757]
ARPC2 (122931244): actin related protein 2/3 complex, subunit 2 [K05758]
PXN (122924392): paxillin isoform X1 [K05760]
RDX (122931101): radixin [K05762]
122946143: radixin-like [K05763]
LYN (122938101): tyrosine-protein kinase Lyn isoform X1 [K05854; EC 2.7.10.2]
LCK (122932213): tyrosine-protein kinase Lck [K05856; EC 2.7.10.2]
PRKCI (122936394): protein kinase C iota type [K06069; EC 2.7.11.13]
NECTIN1 (122928982): poliovirus receptor-related protein 1 [K06081]
122930673: poliovirus receptor-related protein 1 [K06081]
LMO7 (122931017): F-box protein 20 [K06084]
SORBS1 (122941601): sorbin and SH3 domain-containing protein 1 isoform X1 [K06086]
PARD6G (122938186): partitioning defective protein 6 [K06093]
PARD6B (122940778): partitioning defective protein 6 [K06093]
MPDZ (122921956): multiple PDZ domain protein [K06095]
122922236: tight junction protein 2 [K06098]
CASK (122930322): peripheral plasma membrane protein CASK isoform X1 [K06103; EC 2.7.11.1]
SPTAN1 (122946377): spectrin alpha chain, non-erythrocytic 1 isoform X1 [K06114]
SPTBN5 (122921660): LOW QUALITY PROTEIN: spectrin beta chain, non-erythrocytic 5 [K06115]
SPTBN4 (122923941): spectrin beta chain, non-erythrocytic 4 [K06115]
SPTBN1 (122934234): spectrin beta chain, non-erythrocytic 1 isoform X1 [K06115]
PDPK1 (122944762): 3-phosphoinositide-dependent protein kinase 1 [K06276; EC 2.7.11.1]
122922822: integrin alpha-M-like [K06461]
ITGB2 (122944708): integrin beta-2 [K06464]
122945333: CD28 antigen [K06470]
ITGA4 (122944389): integrin alpha-4 [K06483]
ITGA5 (122931413): integrin alpha-5 [K06484]
NCAM1 (122928935): neural cell adhesion molecule [K06491]
NCAM2 (122932902): neural cell adhesion molecule [K06491]
ITGB3 (122940129): integrin beta-3 [K06493]
122922225: uncharacterized protein LOC122922225 isoform X1 [K06511]
122946835: L1 cell adhesion molecule [K06550]
122927215: hepatic lectin-like [K06563]
122927217: hepatic lectin-like [K06563]
122927218: hepatic lectin-like [K06563]
CD226 (122939264): CD226 antigen [K06567]
NECTIN3 (122932821): poliovirus receptor-related protein 3 [K06592]
NECTIN4 (122923237): poliovirus receptor-related 4 [K06593]
122919939: tyrosine-protein kinase ABL1-like isoform X1 [K06619; EC 2.7.10.2]
122919940: tyrosine-protein kinase ABL1-like isoform X1 [K06619; EC 2.7.10.2]
NRP1 (122939209): neuropilin 1 [K06724]
JAM2 (122930762): junctional adhesion molecule 2 [K06735]
CDH2 (122938518): cadherin 2, type 1, N-cadherin [K06736]
ROBO1 (122930877): roundabout, axon guidance receptor 1 [K06753]
ROBO2 (122930874): roundabout homolog 2 isoform X1 [K06754]
ROBO3 (122928778): roundabout, axon guidance receptor 3 [K06755]
NRCAM (122927965): neuronal cell adhesion molecule [K06756]
NFASC (122933429): neurofascin [K06757]
CNTN1 (122925692): contactin 1 [K06759]
DCC (122930237): deleted in colorectal carcinoma [K06765]
MPZ (122924061): myelin protein zero [K06770]
MAG (122928969): myelin associated glycoprotein [K06771]
PTPRD (122921984): receptor-type tyrosine-protein phosphatase delta isoform X1 [K06777; EC 3.1.3.48]
PTPRS (122919308): receptor-type tyrosine-protein phosphatase S isoform X1 [K06778; EC 3.1.3.48]
CADM3 (122921793): cell adhesion molecule 3 [K06780]
CADM1 (122928933): cell adhesion molecule 1 [K06781]
CADM2 (122931882): cell adhesion molecule 2 [K06782]
122939302: cell adhesion molecule 2 [K06782]
122923841: cell adhesion molecule 4 [K06783]
CADM4 (122928910): cell adhesion molecule 4 [K06783]
ROBO4 (122928779): roundabout, axon guidance receptor 4 [K06784]
JAM3 (122928661): junctional adhesion molecule 3 [K06785]
IGSF5 (122932838): junctional adhesion molecule 4 [K06786]
ESAM (122928776): endothelial cell adhesion molecule [K06787]
122922402: coxsackievirus and adenovirus receptor homolog [K06788]
CLMP (122928797): adipocyte-specific adhesion molecule [K06789]
NRP2 (122944579): neuropilin 2 [K06819]
PLXNA3 (122919895): plexin A [K06820]
PLXNA4 (122927792): plexin A [K06820]
PLXNA2 (122933379): plexin A [K06820]
PLXNA1 (122944259): plexin A [K06820]
SLIT1 (122940252): slit 1 [K06838]
SLIT2 (122938598): slit 2 [K06839]
122926662: netrin 1 [K06843]
NTN1 (122940813): netrin 1 [K06843]
NTN3 (122944953): netrin 1 [K06843]
FOXO1 (122932076): forkhead box protein O1 [K07201]
PTPN11 (122924570): tyrosine-protein phosphatase non-receptor type 11 [K07293; EC 3.1.3.48]
122928690: tyrosine-protein phosphatase non-receptor type 11-like [K07293; EC 3.1.3.48]
LCP2 (122928244): lymphocyte cytosolic protein 2 [K07361]
NCK1 (122934320): NCK adaptor protein 1 [K07365]
TUBA8 (122926575): tubulin alpha-8 chain [K07374]
122927796: tubulin alpha-3 chain [K07374]
122931176: tubulin alpha chain [K07374]
122931904: tubulin alpha-1A chain [K07374]
TUBA1B (122932383): tubulin alpha-1B chain [K07374]
122932713: tubulin alpha-8 chain [K07374]
122944743: tubulin alpha chain [K07374]
122944911: tubulin alpha-1A chain-like [K07374]
122944912: tubulin alpha-1A chain-like [K07374]
122945326: tubulin alpha-1A chain-like [K07374]
122945792: tubulin alpha-1A chain-like [K07374]
TUBA3E (122946864): tubulin alpha-3E chain [K07374]
TUBB3 (122920870): tubulin beta-3 chain isoform X1 [K07375]
122937746: tubulin beta-2 chain [K07375]
TUBB6 (122939590): tubulin beta-6 chain [K07375]
TUBB1 (122940223): tubulin beta-1 chain [K07375]
TUBB4B (122945956): tubulin beta-4B chain [K07375]
TUBB (122945968): tubulin beta chain [K07375]
NLGN2 (122926247): neuroligin [K07378]
NLGN4X (122932687): neuroligin [K07378]
NLGN1 (122934397): neuroligin [K07378]
NLGN3 (122946251): neuroligin [K07378]
CNTNAP1 (122940755): contactin-associated protein 1 [K07379]
CNTNAP2 (122939373): contactin-associated protein-like 2 [K07380]
UNC5A (122926050): netrin receptor unc-5 [K07521]
UNC5D (122929526): netrin receptor unc-5 [K07521]
UNC5B (122940767): netrin receptor unc-5 [K07521]
UNC5C (122944286): netrin receptor unc-5 [K07521]
LRRC4C (122920647): netrin-G1 ligand [K07523]
SRGAP1 (122928060): SLIT-ROBO Rho GTPase activating protein [K07526]
SRGAP2 (122933453): SLIT-ROBO Rho GTPase activating protein [K07526]
122943631: SLIT-ROBO Rho GTPase activating protein [K07526]
122943658: SLIT-ROBO Rho GTPase activating protein [K07526]
RAP1B (122928017): ras-related protein Rap-1b [K07836]
122919304: ADP-ribosylation factor 6-like [K07941]
ARF6 (122921871): ADP-ribosylation factor 6 [K07941]
122931516: SH2 domain-containing protein 1B-like [K07989]
SH2D1A (122919617): SH2 domain-containing protein 1A [K07990]
EZR (122934222): ezrin [K08007]
RAPGEF2 (122942349): Rap guanine nucleotide exchange factor 2 [K08018]
PTPRZ1 (122927938): receptor-type tyrosine-protein phosphatase zeta isoform X1 [K08114; EC 3.1.3.48]
TRIO (122938176): triple functional domain protein isoform X1 [K08810; EC 2.7.11.1]
ANK2 (122943537): ankyrin-2 isoform X1 [K09255]
ANK3 (122939957): ankyrin-3 isoform X1 [K09259]
122928993: myosin-10-like isoform X1 [K10352]
MYH10 (122940249): myosin-10 isoform X1 [K10352]
MYH9 (122944012): myosin-9 [K10352]
MYH11 (122944451): myosin-11 isoform X1 [K10352]
DYNLL2 (122932781): dynein light chain 2, cytoplasmic [K10418]
DYNLL1 (122934178): dynein light chain 1, cytoplasmic [K10418]
MAP2 (122944405): microtubule-associated protein 2 [K10430]
122933436: myosin light polypeptide 6 isoform X1 [K12751]
MYL9 (122941730): myosin regulatory light polypeptide 9 [K12755]
122937769: myosin regulatory light chain RLC-A [K12757]
CD2AP (122933905): CD2-associated protein isoform X1 [K13738]
122923005: docking protein 1-like isoform X1 [K14752]
RIMS1 (122936297): regulating synaptic membrane exocytosis protein 1 [K15291]
ERC1 (122926104): ELKS/RAB6-interacting/CAST family member 1 [K16072]
TIGIT (122932787): T-cell immunoreceptor with Ig and ITIM domains [K16350]
LRFN5 (122922128): leucine-rich repeat and fibronectin type-III domain-containing protein 5 [K16358]
122946796: LOW QUALITY PROTEIN: leucine-rich repeat and fibronectin type III domain-containing protein 1-like protein [K16358]
LRRC4B (122929019): netrin-G3 ligand [K16360]
CRTAM (122928765): cytotoxic and regulatory T-cell molecule [K16361]
GLDN (122927629): gliomedin [K16364]
IQGAP1 (122927588): ras GTPase-activating-like protein IQGAP1 [K16848]
ACTR2 (122933761): actin-related protein 2 isoform X1 [K17260]
MBP (122937718): myelin basic protein isoform X1 [K17269]
PRKCQ (122927809): protein kinase C theta type isoform X1 [K18052; EC 2.7.11.13]
NPHS2 (122924275): podocin [K18268]
ACTR3 (122944539): actin-related protein 3 [K18584]
PRKCB (122945749): protein kinase C beta type isoform X1 [K19662; EC 2.7.11.13]
PRKCG (122926643): protein kinase C gamma type [K19663; EC 2.7.11.13]
NCK2 (122931893): NCK adaptor protein 2 [K19862]
MTSS2 (122920251): metastasis suppressor protein 1 [K20128]
MTSS1 (122939301): metastasis suppressor protein 1 [K20128]
122942572: metastasis suppressor protein 1 [K20128]
DOK2 (122927283): docking protein 2 [K20234]
GRIP1 (122928022): glutamate receptor-interacting protein [K20251]
GRIP2 (122943387): glutamate receptor-interacting protein [K20251]
CASKIN2 (122940346): CASK-interacting protein [K21952]
CASKIN1 (122945275): CASK-interacting protein [K21952]
WASL (122927926): neural Wiskott-Aldrich syndrome protein [K23612]
SPTBN2 (122920830): spectrin beta chain, non-erythrocytic 2 isoform X1 [K23932]
EPB41L2 (122936179): band 4.1-like protein 2 isoform X1 [K23961]
EPB41L3 (122938647): band 4.1-like protein 3 isoform X1 [K23961]
EPB41L1 (122940283): band 4.1-like protein 1 isoform X1 [K23961]
MPP7 (122939117): MAGUK p55 subfamily member 7 [K24049]
NPHS1 (122927083): nephrin isoform X1 [K24496]
SLITRK1 (122933266): SLIT and NTRK-like protein 1 [K25832]
SLITRK2 (122919340): SLIT and NTRK-like protein 2 [K25833]
SLITRK3 (122936127): SLIT and NTRK-like protein 3 [K25834]
SLITRK5 (122932982): SLIT and NTRK-like protein 5 [K25836]
SLITRK6 (122931390): SLIT and NTRK-like protein 6 [K25837]
KIRREL1 (122921957): Kirrel/Neph family protein [K25874]
KIRREL2 (122927085): Kirrel/Neph family protein [K25874]
KIRREL3 (122928679): Kirrel/Neph family protein [K25874]
PPFIA1 (122920973): liprin-alpha [K26226]
PPFIA2 (122928070): liprin-alpha [K26226]
PPFIA3 (122928611): liprin-alpha [K26226]
PALS2 (122938745): protein PALS2 isoform X1 [K28619]
